Organism: Setaria italica
Source: MapMan bin assignment (PLAZA 5.0)

Genes assigned to this bin (1):
- Seita.9G447500

MapMan bin: RNA processing > RNA 3'-end processing > snRNA maturation > DSP snRNA processing complex > component DSP3/SIEL
Identifier: 16.3.2.1.3
Parent bin: RNA processing > RNA 3'-end processing > snRNA maturation > DSP snRNA processing complex
